EMBL GEMs Thermus antranikianii DSM 12462: Methylglyoxal Metabolism
Organism: Thermus antranikianii DSM 12462
3 reactions and 4 genes.
The model file names no subsystems; reactions are grouped by the subsystem or pathway that their identifiers have in BiGG, VMH, KEGG or MetaCyc, so a group may be only a fragment of its pathway.

1. Hydroxyacylglutathione hydrolase, EC 3.1.2.6
   H2O + (R)-S-Lactoylglutathione → Reduced glutathione + H+ + D-Lactate  (cytosol)
   Genes: WP_028493927.1 or WP_028494131.1

2. Methylglyoxal synthase, EC 4.2.3.3
   Dihydroxyacetone phosphate → Methylglyoxal + Phosphate  (cytosol)
   Genes: WP_028494730.1 (can also be spontaneous)

3. Aldose reductase (methylglyoxal), EC 1.1.1.-
   H+ + Methylglyoxal + NADPH → Acetol + NADP+  (cytosol)
   Genes: WP_028494073.1

Genes: WP_028494073.1, WP_028493927.1, WP_028494131.1, WP_028494730.1